Organism: Homo sapiens
Evidence: text mining, prediction, high-throughput screens or automatic expansion of pathway diagrams; not curated as such by hand

Text-mined or predicted regulation:
1. SRC (Proto-oncogene tyrosine-protein kinase Src) acts on [this gene product] [REACH, Sparser; PMID 28049762, 28716898, 29753725, 34660604]
2. GSK3B (Glycogen synthase kinase-3 beta) acts on [this gene product] [REACH, Sparser; PMID 21145761, 30101190]
3. ADAM17 (Disintegrin and metalloproteinase domain-containing protein 17) acts on [this gene product] [Sparser; PMID 23396211]
4. CARD10 (Caspase recruitment domain-containing protein 10) acts on [this gene product] [REACH; PMID 31792381]
5. CSNK2A2 (Casein kinase II subunit alpha') acts on [this gene product] [NetworKIN; PMID 17570479]
6. IL1A (Interleukin-1 alpha) acts on [this gene product] [RLIMS-P; PMID 19307177]
7. KCNMA1 (Calcium-activated potassium channel subunit alpha-1) acts on [this gene product] [REACH; PMID 32034138]
8. KRAS (GTPase KRas) acts on [this gene product] [Sparser; PMID 32514015]
9. PINK1 (Serine/threonine-protein kinase PINK1, mitochondrial) acts on [this gene product] [REACH, Sparser; PMID 28401475]
10. PMAIP1 (Phorbol-12-myristate-13-acetate-induced protein 1) acts on [this gene product] [Sparser; PMID 33459343]
11. PRKN (E3 ubiquitin-protein ligase parkin) acts on [this gene product] [Sparser; PMID 26365381]
12. SMARCA4 (SWI/SNF-related matrix-associated actin-dependent regulator of chromatin subfamily A member 4) acts on [this gene product] [REACH; PMID 34660604]
13. SOCS3 (Suppressor of cytokine signaling 3) acts on [this gene product] [REACH; PMID 25939384]
14. TLR4 (Toll-like receptor 4) acts on [this gene product] [Sparser; PMID 28159912]
15. ULK1 (Serine/threonine-protein kinase ULK1) acts on [this gene product] [REACH, Sparser; PMID 29425491]
16. IRF3 (Interferon regulatory factor 3) induces transcription of [this gene product] [ExTRI; PMID 18636086, 20304918, 23843640]
17. NFKB1 complex induces transcription of [this gene product] [ExTRI; PMID 15611223, 21612158]
18. NFKB1+NFKB2 complex induces transcription of [this gene product] [ExTRI; PMID 15611223, 21612158]
19. NFKB1+REL complex induces transcription of [this gene product] [ExTRI; PMID 15611223, 21612158]
20. NFKB1+RELA complex induces transcription of [this gene product] [ExTRI; PMID 15611223, 21612158]
21. NFKB1+RELB complex induces transcription of [this gene product] [ExTRI; PMID 15611223, 21612158]
22. NFKB2 complex induces transcription of [this gene product] [ExTRI; PMID 15611223, 21612158]
23. NFKB2+REL complex induces transcription of [this gene product] [ExTRI; PMID 15611223, 21612158]
24. NFKB2+RELA complex induces transcription of [this gene product] [ExTRI; PMID 15611223, 21612158]
25. NFKB2+RELB complex induces transcription of [this gene product] [ExTRI; PMID 15611223, 21612158]
26. REL complex induces transcription of [this gene product] [ExTRI; PMID 15611223, 21612158]
27. RELA complex induces transcription of [this gene product] [ExTRI; PMID 15611223, 21612158]
28. RELA+RELB complex induces transcription of [this gene product] [ExTRI; PMID 15611223, 21612158]
29. RELB complex induces transcription of [this gene product] [ExTRI; PMID 15611223, 21612158]
30. REL+RELA complex induces transcription of [this gene product] [ExTRI; PMID 15611223, 21612158]
31. REL+RELB complex induces transcription of [this gene product] [ExTRI; PMID 15611223, 21612158]
32. DLX4 (Homeobox protein DLX-4) induces transcription of [this gene product] [ExTRI; PMID 20304918]
33. FOSB+JUN complex induces transcription of [this gene product] [ExTRI; PMID 21612158]
34. FOSB+JUNB complex induces transcription of [this gene product] [ExTRI; PMID 21612158]
35. FOSB+JUND complex induces transcription of [this gene product] [ExTRI; PMID 21612158]
36. FOSL1+JUN complex induces transcription of [this gene product] [ExTRI; PMID 21612158]
37. FOSL1+JUNB complex induces transcription of [this gene product] [ExTRI; PMID 21612158]
38. FOSL1+JUND complex induces transcription of [this gene product] [ExTRI; PMID 21612158]
39. FOSL2+JUN complex induces transcription of [this gene product] [ExTRI; PMID 21612158]
40. FOSL2+JUNB complex induces transcription of [this gene product] [ExTRI; PMID 21612158]
41. FOSL2+JUND complex induces transcription of [this gene product] [ExTRI; PMID 21612158]
42. FOS+JUN complex induces transcription of [this gene product] [ExTRI; PMID 21612158]
43. FOS+JUNB complex induces transcription of [this gene product] [ExTRI; PMID 21612158]
44. FOS+JUND complex induces transcription of [this gene product] [ExTRI; PMID 21612158]
45. HIF1A (Hypoxia-inducible factor 1-alpha) regulates transcription of [this gene product] [ARACNe-GTEx, HTRIdb, PAZAR, DoRothEA confidence D; PMID 19828020]
46. JUN complex induces transcription of [this gene product] [ExTRI; PMID 21612158]
47. JUNB complex induces transcription of [this gene product] [ExTRI; PMID 21612158]
48. JUNB+JUND complex induces transcription of [this gene product] [ExTRI; PMID 21612158]
49. JUND complex induces transcription of [this gene product] [ExTRI; PMID 21612158]
50. JUN+JUNB complex induces transcription of [this gene product] [ExTRI; PMID 21612158]
51. JUN+JUND complex induces transcription of [this gene product] [ExTRI; PMID 21612158]
52. SP1 (Transcription factor Sp1) induces transcription of [this gene product] [ExTRI; PMID 16478973]
53. Transcription factors without a cited paper, each regulates transcription of [this gene product]: BACH2 [HOCOMOCO, JASPAR, ReMap, DoRothEA confidence C]; E2F1, E2F4, ETS1, FOS, GATA2, GATA3, TAL1, TFAP2C, TP53 [PAZAR, DoRothEA confidence D]; MITF [JASPAR, PAZAR, DoRothEA confidence C]; STAT1 [ARACNe-GTEx, PAZAR, DoRothEA confidence D]; USF1 [ENCODE-proximal]
54. Phosphorylation at Ser172 by STING1 [REACH; PMID 23453972, 29018427]; GSK3B [REACH, Sparser; PMID 21145761, 30101190]; CHUK [REACH, Sparser; PMID 29125880]; PPM1B [REACH; PMID 22750291]; TNF [REACH; PMID 23396211]; TICAM1 [REACH; PMID 29018427]; PINK1 [REACH, Sparser; PMID 28401475]; ULK1 [REACH, Sparser; PMID 29425491]; TRAF3 [REACH; PMID 33411856]; IRF3 [REACH; PMID 34950606]; KCNMA1 [REACH; PMID 32034138]; SOCS3 [REACH; PMID 25939384]; IL1A [RLIMS-P; PMID 19307177]; PRKN [Sparser; PMID 26365381]; ADAM17 [Sparser; PMID 23396211]; TLR4 [Sparser; PMID 28159912]; IKBKE [Sparser; PMID 23333767]; PMAIP1 [Sparser; PMID 33459343]; KRAS [Sparser; PMID 32514015]; TRIM23 [Sparser; PMID 28871090]; CSNK2A2 [KEA; PMID 17570479]
55. Phosphorylation at Tyr179 by SRC [REACH, Sparser; PMID 28049762, 28716898, 29753725, 34660604]; SMARCA4 [REACH; PMID 34660604]
56. Phosphorylation at Ser510 by AKT1 [REACH, Sparser]
57. Phosphorylation at Ser716 by [this gene product] [REACH; PMID 31792381]; CARD10 [REACH; PMID 31792381]

Target: TBK1
Identifier: Q9UHD2
Protein name: Serine/threonine-protein kinase TBK1